A KEGG organism pathway
Organism: Steroidobacter denitrificans (Prokaryotes > Bacteria > other Gammaproteobacteria > Steroidobacter)
Projected from a reference pathway through KEGG orthologs, so not all of it need apply to this organism.

## Reaction sequence 1 (genes listed for only part of it)
1. D-Erythrose 4-phosphate <=> 4-Phospho-D-erythronate. Reaction R01825. No gene is listed for this step.
2. 4-Phospho-D-erythronate <=> 2-Oxo-3-hydroxy-4-phosphobutanoate. Reaction R04210. No gene is listed for this step.
3. 2-Oxo-3-hydroxy-4-phosphobutanoate <=> O-Phospho-4-hydroxy-L-threonine. O-Phospho-4-hydroxy-L-threonine + 2-Oxoglutarate <=> 2-Oxo-3-hydroxy-4-phosphobutanoate + L-Glutamate (R05085, EC 2.6.1.52). Catalysed by phosphoserine aminotransferase: ACG33_07085.
4. O-Phospho-4-hydroxy-L-threonine => 2-Amino-3-oxo-4-phosphonooxybutyrate. O-Phospho-4-hydroxy-L-threonine + NAD+ <=> 2-Amino-3-oxo-4-phosphonooxybutyrate + NADH + H+ (R05681, EC 1.1.1.262). Catalysed by 4-hydroxythreonine-4-phosphate dehydrogenase: pdxA (ACG33_06270).
5. 2-Amino-3-oxo-4-phosphonooxybutyrate => 3-Amino-2-oxopropyl phosphate. 2-Amino-3-oxo-4-phosphonooxybutyrate <=> 3-Amino-2-oxopropyl phosphate + CO2 (R07406, EC 1.1.1.262). Catalysed by 4-hydroxythreonine-4-phosphate dehydrogenase: pdxA.
6. 3-Amino-2-oxopropyl phosphate => Pyridoxine phosphate. 3-Amino-2-oxopropyl phosphate + 1-Deoxy-D-xylulose 5-phosphate <=> Pyridoxine phosphate + Orthophosphate + 2 H2O (R05838, EC 2.6.99.2). Catalysed by pyridoxine 5-phosphate synthase: ACG33_09360.
7. Pyridoxine phosphate => Pyridoxal phosphate. Pyridoxine phosphate + Oxygen <=> Hydrogen peroxide + Pyridoxal phosphate (R00278, EC 1.4.3.5). Catalysed by pyridoxamine 5'-phosphate oxidase: ACG33_03220.

## Further reactions
* O-Phospho-4-hydroxy-L-threonine => 4-Hydroxy-L-threonine. O-Phospho-4-hydroxy-L-threonine + H2O <=> 4-Hydroxy-L-threonine + Orthophosphate (R05086, EC 4.2.3.1). Catalysed by threonine synthase: ACG33_08520.
* Pyridoxine <=> Pyridoxal. Pyridoxine + Oxygen <=> Pyridoxal + Hydrogen peroxide (R01711, EC 1.4.3.5). Catalysed by pyridoxamine 5'-phosphate oxidase: ACG33_03220.
* Pyridoxamine phosphate => Pyridoxal phosphate. Pyridoxamine phosphate + H2O + Oxygen <=> Pyridoxal phosphate + Ammonia + Hydrogen peroxide (R00277, EC 1.4.3.5). Catalysed by pyridoxamine 5'-phosphate oxidase: ACG33_03220.
* Pyridoxamine <=> Pyridoxal. Pyridoxamine + H2O + Oxygen <=> Pyridoxal + Ammonia + Hydrogen peroxide (R01710, EC 1.4.3.5). Catalysed by pyridoxamine 5'-phosphate oxidase: ACG33_03220.

Name of this pathway: Vitamin B6 metabolism - Steroidobacter denitrificans
KEGG pathway sdf00750
Class: Metabolism > Metabolism of cofactors and vitamins
